CTP biosynthesis via salvage pathway in Gossypium harknessii

Class: Pyrimidine metabolism. Proteins placed by automatic annotation (unreviewed entries).

Sub-pathway: CTP from cytidine
Step 1 of 3: uridine/cytidine kinase (EC 2.7.1.48). Genes: Gohar_025447 (A0A7J9HJ71)
  uridine + ATP = UMP + ADP + H(+) [RHEA:16825]
  cytidine + ATP = CMP + ADP + H(+) [RHEA:24674]
Step 1 of 3: uridine/cytidine kinase (EC 2.7.1.48). Genes: Gohar_020264 (A0A7J9HX42)
  cytidine + ATP = CMP + ADP + H(+) [RHEA:24674]
  uridine + ATP = UMP + ADP + H(+) [RHEA:16825]
